Pathway: Glyoxylate and dicarboxylate metabolism - Gimesia fumaroli
KEGG pathway gfm00630
Organism: Gimesia fumaroli (Prokaryotes > Bacteria > Planctomycetota > Gimesia)
Derived from the reference map by orthology, which does not show that the pathway is active here.
Class: Metabolism > Carbohydrate metabolism

Glyoxylate cycle (module M00012, partly present)
Step 1: Acetyl-CoA + Oxaloacetate <=> Citrate. Citrate + CoA <=> Acetyl-CoA + H2O + Oxaloacetate (R00351, EC 2.3.3.1, 2.3.3.5). Catalysed by citrate synthase: citZ_1 (Enr17x_47930), citZ_2 (Enr17x_54990).
Step 2: Citrate <=> cis-Aconitate. Citrate <=> cis-Aconitate + H2O (R01325, EC 4.2.1.3). Catalysed by aconitate hydratase: acn (Enr17x_13010).
Step 3: cis-Aconitate <=> Isocitrate. Isocitrate <=> cis-Aconitate + H2O (R01900, EC 4.2.1.3). Catalysed by aconitate hydratase: acn.
Step 4: Isocitrate => Glyoxylate. Reaction R00479. No gene is listed for this step.
Step 5: Acetyl-CoA + Glyoxylate => (S)-Malate. Reaction R00472 or R00473 then R10612. No gene is listed for this step.
Step 6: (S)-Malate <=> Oxaloacetate. (S)-Malate + NAD+ <=> Oxaloacetate + NADH + H+ (R00342, EC 1.1.1.37). Catalysed by malate dehydrogenase: mdh (Enr17x_36640).

Further reactions
- Acetyl-CoA => Acetoacetyl-CoA. 2 Acetyl-CoA <=> CoA + Acetoacetyl-CoA (R00238, EC 2.3.1.9). Catalysed by acetyl-CoA C-acetyltransferase: Enr17x_36970.
- 2-Phosphoglycolate => Glycolate. 2-Phosphoglycolate + H2O <=> Glycolate + Orthophosphate (R01334, EC 3.1.3.18). Catalysed by phosphoglycolate phosphatase: Enr17x_53930.
- Glycolate + Oxygen <=> Glyoxylate + Hydrogen peroxide (R00475, EC 1.1.3.15). Catalysed by glycolate dehydrogenase FAD-linked subunit: Enr17x_24430; glycolate dehydrogenase FAD-binding subunit: Enr17x_24420; glycolate dehydrogenase iron-sulfur subunit: lutA_2 (Enr17x_24410).
- Hydrogen peroxide => Oxygen. 2 Hydrogen peroxide <=> Oxygen + 2 H2O (R00009, EC 1.11.1.6). Catalysed by catalase: katA (Enr17x_20560).
- Glyoxylate + L-Glutamate => 2-Oxoglutarate + Glycine. Glycine + 2-Oxoglutarate <=> Glyoxylate + L-Glutamate (R00372, EC 2.6.1.44). Catalysed by alanine-glyoxylate transaminase / serine-glyoxylate transaminase / serine-pyruvate transaminase: pucG (Enr17x_49240).
- Glyoxylate => Glycine. L-Alanine + Glyoxylate <=> Pyruvate + Glycine (R00369, EC 2.6.1.44). Catalysed by alanine-glyoxylate transaminase / serine-glyoxylate transaminase / serine-pyruvate transaminase: pucG.
- Glycine => L-Serine. 5,10-Methylenetetrahydrofolate + Glycine + H2O <=> Tetrahydrofolate + L-Serine (R00945, EC 2.1.2.1). Catalysed by glycine hydroxymethyltransferase: glyA (Enr17x_23690).
- L-Serine + Glyoxylate <=> Hydroxypyruvate + Glycine (R00588, EC 2.6.1.45). Catalysed by alanine-glyoxylate transaminase / serine-glyoxylate transaminase / serine-pyruvate transaminase: pucG.
- Glycine => Ammonia. Glycine + Tetrahydrofolate + NAD+ <=> 5,10-Methylenetetrahydrofolate + Ammonia + CO2 + NADH + H+ (R01221, EC 1.4.1.27). Catalysed by glycine cleavage system P protein (glycine dehydrogenase) subunit 1: gcvPA (Enr17x_12840); glycine cleavage system P protein (glycine dehydrogenase) subunit 2: gcvPB (Enr17x_12830); dihydrolipoyl dehydrogenase: lpdA (Enr17x_36610), lpd (Enr17x_45550); glycine cleavage system T protein (aminomethyltransferase): gcvT_1 (Enr17x_13580); glycine cleavage system H protein: gcvH_1 (Enr17x_12850), gcvH_2 (Enr17x_47490).
- Glycolate => Glyoxylate. Glycolate + Acceptor <=> Glyoxylate + Reduced acceptor (R00476, EC 1.1.99.14). Catalysed by glycolate dehydrogenase FAD-linked subunit: Enr17x_24430; glycolate dehydrogenase FAD-binding subunit: Enr17x_24420; glycolate dehydrogenase iron-sulfur subunit: lutA_2.
- L-Glutamate => L-Glutamine. ATP + L-Glutamate + Ammonia <=> ADP + Orthophosphate + L-Glutamine (R00253, EC 6.3.1.2). Catalysed by glutamine synthetase: glnA_3 (Enr17x_41420), glnA_4 (Enr17x_48990), glnA_1 (Enr17x_07110), glnA_2 (Enr17x_08740).
- Hydroxypyruvate <=> 2-Hydroxy-3-oxopropanoate (R01394, EC 5.3.1.22). Catalysed by hydroxypyruvate isomerase: hyi_2 (Enr17x_37350).
- D-Glycerate => 2-Phospho-D-glycerate. D-Glycerate + ATP <=> 2-Phospho-D-glycerate + ADP (R08572, EC 2.7.1.165). Catalysed by glycerate 2-kinase: ttuD (Enr17x_11180).
- Acetate => Acetyl-CoA. ATP + Acetate + CoA <=> AMP + Diphosphate + Acetyl-CoA (R00235, EC 6.2.1.1). Catalysed by acetyl-CoA synthetase: acs (Enr17x_36980), acsA (Enr17x_01490).
- 4-Hydroxy-2-oxoglutarate <=> Pyruvate + Glyoxylate (R00470, EC 4.1.3.42). Catalysed by 2-dehydro-3-deoxyphosphogluconate aldolase / (4S)-4-hydroxy-2-oxoglutarate aldolase: kdgA (Enr17x_25780).
- N-Formylderivatives => Formate. 10-Formyltetrahydrofolate + H2O <=> Formate + Tetrahydrofolate (R00944, EC 3.5.1.10). Catalysed by formyltetrahydrofolate deformylase: purU (Enr17x_40470).

Modules complete in this genome
- Glycine cleavage system (M00621)
